Organism: Plectosphaerella cucumerina. Proteins placed by automatic annotation (unreviewed entries).

Other members. Genes: B0T11DRAFT_310054 (A0A8K0TJD0), B0T11DRAFT_270890 (A0A8K0X8V2)

Pathway: L-lysine degradation via saccharopine pathway (amino-acid degradation) in Plectosphaerella cucumerina.
